Organism: Enterococcus pallens ATCC BAA-351. Proteins placed by automatic annotation (unreviewed entries).

Sub-pathway: CO(2) and NH(3) from carbamoyl phosphate
Step 1 of 1: carbamate kinase (EC 2.7.2.2). Genes: UAU_02288 (R2QAZ2), UAU_00095 (R2QLG9), UAU_00330 (R2QM65), UAU_02600 (R2T0Y7)
  hydrogencarbonate + NH4(+) + ATP = carbamoyl phosphate + ADP + H2O + H(+) [RHEA:10152]

Pathway: carbamoyl phosphate degradation (metabolic intermediate metabolism) in Enterococcus pallens ATCC BAA-351.
